Mycolic acid biosynthesis - Aeromonas media
KEGG pathway amed00074
Organism: Aeromonas media (Prokaryotes > Bacteria > other Gammaproteobacteria > Aeromonas)
The steps and any description are KEGG's general ones. This genome's genes are matched to them by orthology.
Only part of this genome's gene assignments is listed here.
Class: Metabolism > Lipid metabolism

Reactions:
Malonyl-CoA + Acyl-carrier protein => Malonyl-[acyl-carrier protein]. Malonyl-CoA + Acyl-carrier protein <=> CoA + Malonyl-[acyl-carrier protein] (R01626, EC 2.3.1.39). Catalysed by [acyl-carrier-protein] S-malonyltransferase: B224_2288.
Apo-[acyl-carrier protein] => Acyl-carrier protein. CoA + Apo-[acyl-carrier protein] <=> Adenosine 3',5'-bisphosphate + Acyl-carrier protein (R01625, EC 2.7.8.7). Catalysed by enterobactin synthetase component D / holo-[acyl-carrier protein] synthase: B224_1661.
